Organism: Bifidobacterium avesanii. Proteins placed by automatic annotation (unreviewed entries).

Member: tRNA (guanine(46)-N(7))-methyltransferase (EC 2.1.1.33). Genes: trmB (GFD22_03350, A0A7K3TIC8)
  guanosine(46) in tRNA + S-adenosyl-L-methionine = N(7)-methylguanosine(46) in tRNA + S-adenosyl-L-homocysteine [RHEA:42708]

Pathway: N(7)-methylguanine-tRNA biosynthesis (trna modification) in Bifidobacterium avesanii.
